Squalene and cholesterol synthesis in Corynebacterium kroppenstedtii DNF00591
Subsystem of AGORA2 Corynebacterium kroppenstedtii DNF00591, a genome-scale metabolic model of Corynebacterium kroppenstedtii DNF00591, version 2.01. It holds 5 reactions and 5 genes.

reaction | equation | compartment | EC | gene rule | PMID
Hydroxymethylglutaryl CoA synthase | CoA + H+ + Hydroxymethylglutaryl-CoA <-> Acetoacetyl-CoA + Acetyl-CoA + H2O | cytosol | 2.3.3.10 | Corynebacterium_kroppenstedtii_DNF00591__.RAST.CDS.1814 | -
Mevalonate Kinase (ATP) Cytosol | ATP + (R)-mevalonate -> (R)-5-phosphonatomevalonate(3-) + ADP + H+ | cytosol | - | Corynebacterium_kroppenstedtii_DNF00591__.RAST.CDS.1819 | -
Phosphomevalonate Kinase, Cytosol | (R)-5-phosphonatomevalonate(3-) + ATP -> (R)-5-Diphosphomevalonate + ADP | cytosol | - | Corynebacterium_kroppenstedtii_DNF00591__.RAST.CDS.1817 | -
Diphosphomevalonate Decarboxylase, Cytosol | (R)-5-Diphosphomevalonate + ATP -> ADP + CO2 + Isopentenyl diphosphate + phosphate | cytosol | - | Corynebacterium_kroppenstedtii_DNF00591__.RAST.CDS.1818 | -
Isopentenyl-Diphosphate D-Isomerase | Isopentenyl diphosphate <-> Dimethylallyl diphosphate | cytosol | 5.3.3.2 | Corynebacterium_kroppenstedtii_DNF00591__.RAST.CDS.1816 | -

Genes: Corynebacterium_kroppenstedtii_DNF00591__.RAST.CDS.1818, Corynebacterium_kroppenstedtii_DNF00591__.RAST.CDS.1814, Corynebacterium_kroppenstedtii_DNF00591__.RAST.CDS.1816, Corynebacterium_kroppenstedtii_DNF00591__.RAST.CDS.1819, Corynebacterium_kroppenstedtii_DNF00591__.RAST.CDS.1817